Putrescine degradation in Erinaceus europaeus

Class: Amine and polyamine degradation. Proteins placed by automatic annotation (unreviewed entries).

Sub-pathway: N-acetylputrescine from putrescine
Step 1 of 1: diamine N-acetyltransferase (EC 2.3.1.57). Genes: SAT1 (A0A1S3AF62)
  an alkane-alpha,omega-diamine + acetyl-CoA = an N-acetylalkane-alpha,omega-diamine + CoA + H(+) [RHEA:11116]
  spermidine + acetyl-CoA = N(1)-acetylspermidine + CoA + H(+) [RHEA:28150]
  spermine + acetyl-CoA = N(1)-acetylspermine + CoA + H(+) [RHEA:33099]
